A KEGG organism pathway
Organism: Alteromonas macleodii English Channel 673 (Prokaryotes > Bacteria > other Gammaproteobacteria > Alteromonas)
Genes are placed on KEGG's reference pathway by orthology. The organism may not use every step.

[Reaction sequence 1]
Step 1: alpha-D-Glucose => alpha-D-Glucose 6-phosphate. ATP + alpha-D-Glucose <=> ADP + alpha-D-Glucose 6-phosphate (R01786, EC 2.7.1.2). Catalysed by glucokinase: AMEC673_11530.
Step 2: alpha-D-Glucose 6-phosphate <=> D-Fructose 6-phosphate (R13199, EC 5.3.1.9). Catalysed by glucose-6-phosphate isomerase: pgi (AMEC673_14790).
Step 3: D-Fructose 6-phosphate => D-Fructose 1,6-bisphosphate. ATP + D-Fructose 6-phosphate <=> ADP + D-Fructose 1,6-bisphosphate (R00756, EC 2.7.1.11). Catalysed by 6-phosphofructokinase 1: AMEC673_09645.
Step 4: D-Fructose 1,6-bisphosphate <=> Glycerone phosphate + D-Glyceraldehyde 3-phosphate (R01068, EC 4.1.2.13). Catalysed by fructose-bisphosphate aldolase, class I: AMEC673_03830.
Step 5: Glycerone phosphate <=> D-Glyceraldehyde 3-phosphate. D-Glyceraldehyde 3-phosphate <=> Glycerone phosphate (R01015, EC 5.3.1.1). Catalysed by triosephosphate isomerase (TIM): AMEC673_08770.
Step 6: D-Glyceraldehyde 3-phosphate <=> 3-Phospho-D-glyceroyl phosphate. D-Glyceraldehyde 3-phosphate + Orthophosphate + NAD+ <=> 3-Phospho-D-glyceroyl phosphate + NADH + H+ (R01061, EC 1.2.1.12). Catalysed by glyceraldehyde 3-phosphate dehydrogenase (phosphorylating): AMEC673_11480, AMEC673_11515.
Step 7: 3-Phospho-D-glyceroyl phosphate <=> 3-Phospho-D-glycerate. ATP + 3-Phospho-D-glycerate <=> ADP + 3-Phospho-D-glyceroyl phosphate (R01512, EC 2.7.2.3). Catalysed by phosphoglycerate kinase: pgk (AMEC673_03825).
Step 8: 3-Phospho-D-glycerate <=> 2-Phospho-D-glycerate. 2-Phospho-D-glycerate <=> 3-Phospho-D-glycerate (R01518, EC 5.4.2.11). Catalysed by 2,3-bisphosphoglycerate-dependent phosphoglycerate mutase: AMEC673_01435.
Step 9: 2-Phospho-D-glycerate <=> Phosphoenolpyruvate. 2-Phospho-D-glycerate <=> Phosphoenolpyruvate + H2O (R00658, EC 4.2.1.11). Catalysed by enolase 1/2/3: eno (AMEC673_04310).
Step 10: Phosphoenolpyruvate => Pyruvate. ATP + Pyruvate <=> ADP + Phosphoenolpyruvate (R00200, EC 2.7.1.40). Catalysed by pyruvate kinase: AMEC673_11555.

[Reaction sequence 2]
Step 1: Oxaloacetate => Phosphoenolpyruvate. ATP + Oxaloacetate <=> ADP + Phosphoenolpyruvate + CO2 (R00341, EC 4.1.1.49). Catalysed by phosphoenolpyruvate carboxykinase (ATP): AMEC673_18915.
Step 2: Phosphoenolpyruvate <=> 2-Phospho-D-glycerate. Reaction R00658 (eno), as in step 9 of reaction sequence 1.
Step 3: 2-Phospho-D-glycerate <=> 3-Phospho-D-glycerate. Reaction R01518 (AMEC673_01435), as in step 8 of reaction sequence 1.
Step 4: 3-Phospho-D-glycerate <=> 3-Phospho-D-glyceroyl phosphate. Reaction R01512 (pgk), as in step 7 of reaction sequence 1.
Step 5: 3-Phospho-D-glyceroyl phosphate <=> D-Glyceraldehyde 3-phosphate. Reaction R01061 (AMEC673_11480, AMEC673_11515), as in step 6 of reaction sequence 1.
Step 6: D-Glyceraldehyde 3-phosphate <=> Glycerone phosphate. Reaction R01015 (AMEC673_08770), as in step 5 of reaction sequence 1.
Step 7: Glycerone phosphate + D-Glyceraldehyde 3-phosphate <=> D-Fructose 1,6-bisphosphate. Reaction R01068 (AMEC673_03830), as in step 4 of reaction sequence 1.
Step 8: D-Fructose 1,6-bisphosphate => D-Fructose 6-phosphate. D-Fructose 1,6-bisphosphate + H2O <=> D-Fructose 6-phosphate + Orthophosphate (R00762, EC 3.1.3.11). Catalysed by fructose-1,6-bisphosphatase I: AMEC673_00845.

[Reaction sequence 3]
Step 1: Pyruvate + Thiamin diphosphate => 2-(alpha-Hydroxyethyl)thiamine diphosphate. Pyruvate + Thiamin diphosphate <=> 2-(alpha-Hydroxyethyl)thiamine diphosphate + CO2 (R00014, EC 1.2.4.1). Catalysed by pyruvate dehydrogenase E1 component: aceE (AMEC673_14350).
Step 2: 2-(alpha-Hydroxyethyl)thiamine diphosphate + Enzyme N6-(lipoyl)lysine <=> [Dihydrolipoyllysine-residue acetyltransferase] S-acetyldihydrolipoyllysine + Thiamin diphosphate (R03270, EC 1.2.4.1). Catalysed by pyruvate dehydrogenase E1 component: aceE.
Step 3: [Dihydrolipoyllysine-residue acetyltransferase] S-acetyldihydrolipoyllysine <=> Acetyl-CoA + Enzyme N6-(dihydrolipoyl)lysine. Acetyl-CoA + Enzyme N6-(dihydrolipoyl)lysine <=> CoA + [Dihydrolipoyllysine-residue acetyltransferase] S-acetyldihydrolipoyllysine (R02569, EC 2.3.1.12). Catalysed by pyruvate dehydrogenase E2 component (dihydrolipoyllysine-residue acetyltransferase): AMEC673_14345.
Alternative to steps 1-3: Pyruvate => Acetyl-CoA. Pyruvate + CoA + NAD+ <=> Acetyl-CoA + CO2 + NADH + H+ (R00209, EC 1.2.1.104). Catalysed by pyruvate dehydrogenase E1 component: aceE; dihydrolipoyl dehydrogenase: AMEC673_14340; pyruvate dehydrogenase E2 component (dihydrolipoyllysine-residue acetyltransferase): AMEC673_14345.
Step 4: Enzyme N6-(dihydrolipoyl)lysine <=> Enzyme N6-(lipoyl)lysine. Enzyme N6-(dihydrolipoyl)lysine + NAD+ <=> Enzyme N6-(lipoyl)lysine + NADH + H+ (R07618, EC 1.8.1.4). Catalysed by dihydrolipoyl dehydrogenase: AMEC673_14340.

[Further reactions]
alpha-D-Glucose <=> beta-D-Glucose (R01602, EC 5.1.3.3). Catalysed by aldose 1-epimerase: AMEC673_00935.
beta-D-Glucose => beta-D-Glucose 6-phosphate. ATP + beta-D-Glucose <=> ADP + beta-D-Glucose 6-phosphate (R01600, EC 2.7.1.2). Catalysed by glucokinase: AMEC673_11530.
alpha-D-Glucose 6-phosphate <=> beta-D-Glucose 6-phosphate (R02739, EC 5.1.3.15, 5.3.1.9). Catalysed by glucose-6-phosphate 1-epimerase: AMEC673_11520; glucose-6-phosphate isomerase: pgi.
alpha-D-Glucose 6-phosphate <=> beta-D-Fructose 6-phosphate (R02740, EC 5.3.1.9). Catalysed by glucose-6-phosphate isomerase: pgi.
Pyruvate <=> Phosphoenolpyruvate. ATP + Pyruvate + H2O <=> AMP + Phosphoenolpyruvate + Orthophosphate (R00199, EC 2.7.9.2). Catalysed by pyruvate, water dikinase: AMEC673_08505.
Acetate => Acetyl-CoA. ATP + Acetate + CoA <=> AMP + Diphosphate + Acetyl-CoA (R00235, EC 6.2.1.1). Catalysed by acetyl-CoA synthetase: AMEC673_16675.
Acetaldehyde <=> Acetate. Acetaldehyde + NAD+ + H2O <=> Acetate + NADH + H+ (R00710, EC 1.2.1.3). Catalysed by aldehyde dehydrogenase (NAD+): AMEC673_02200.
Acetaldehyde <=> Acetate. Acetaldehyde + NADP+ + H2O <=> Acetate + NADPH + H+ (R00711, EC 1.2.1.-). Catalysed by aldehyde dehydrogenase: AMEC673_15860.
Ethanol <=> Acetaldehyde. Ethanol + NADP+ <=> Acetaldehyde + NADPH + H+ (R00746, EC 1.1.1.2). Catalysed by alcohol/geraniol dehydrogenase (NADP+): AMEC673_06910.
Ethanol <=> Acetaldehyde. Ethanol + NAD+ <=> Acetaldehyde + NADH + H+ (R00754, EC 1.1.1.1). Catalysed by S-(hydroxymethyl)glutathione dehydrogenase / alcohol dehydrogenase: AMEC673_14830.
D-Glucose 1-phosphate <=> alpha-D-Glucose 6-phosphate (R00959, EC 5.4.2.2). Catalysed by phosphoglucomutase: AMEC673_07030.
D-Glucose => alpha-D-Glucose 6-phosphate. Protein N(pi)-phospho-L-histidine + D-Glucose <=> Protein histidine + alpha-D-Glucose 6-phosphate (R02738, EC 2.7.1.199). Catalysed by sugar PTS system EIIA component: AMEC673_07085.
Salicin => Salicin 6-phosphate. Protein N(pi)-phospho-L-histidine + Salicin <=> Protein histidine + Salicin 6-phosphate (R04394, EC 2.7.1.-). Catalysed by sugar PTS system EIIA component: AMEC673_07085.
Arbutin => Arbutin 6-phosphate. Protein N(pi)-phospho-L-histidine + Arbutin <=> Protein histidine + Arbutin 6-phosphate (R05132, EC 2.7.1.-). Catalysed by sugar PTS system EIIA component: AMEC673_07085.
Ethanol <=> Acetaldehyde. Ethanol + 2 Ferricytochrome c <=> 2 Ferrocytochrome c + Acetaldehyde + 2 H+ (R05198, EC 1.1.2.8). Catalysed by alcohol dehydrogenase (cytochrome c): AMEC673_05455, AMEC673_15760.

[Compounds on the reference map, across all species]
Pyruvate; Acetyl-CoA; D-Glucose; Acetate; Oxaloacetate; Thiamin diphosphate; Phosphoenolpyruvate; Acetaldehyde; D-Fructose 6-phosphate; D-Glucose 1-phosphate; Glycerone phosphate; D-Glyceraldehyde 3-phosphate; (S)-Lactate; 3-Phospho-D-glycerate; beta-D-Glucose; 3-Phospho-D-glyceroyl phosphate; alpha-D-Glucose; D-Fructose 1,6-bisphosphate; Ethanol; 2-Phospho-D-glycerate; alpha-D-Glucose 6-phosphate; 2,3-Bisphospho-D-glycerate; beta-D-Glucose 6-phosphate; Salicin; 2-(alpha-Hydroxyethyl)thiamine diphosphate; Arbutin; Arbutin 6-phosphate; Salicin 6-phosphate; Enzyme N6-(lipoyl)lysine; Enzyme N6-(dihydrolipoyl)lysine; [Dihydrolipoyllysine-residue acetyltransferase] S-acetyldihydrolipoyllysine

This pathway is Glycolysis / Gluconeogenesis - Alteromonas macleodii English Channel 673.
KEGG pathway amg00010
Class: Metabolism > Carbohydrate metabolism

Glycolysis is the process of converting glucose into pyruvate and generating small amounts of ATP (energy) and NADH (reducing power). It is a central pathway that produces important precursor metabolites: six-carbon compounds of glucose-6P and fructose-6P and three-carbon compounds of glycerone-P, glyceraldehyde-3P, glycerate-3P, phosphoenolpyruvate, and pyruvate. Acetyl-CoA, another important precursor metabolite, is produced by oxidative decarboxylation of pyruvate. When the enzyme genes of this pathway are examined in completely sequenced genomes, the reaction steps of three-carbon compounds from glycerone-P to pyruvate form a conserved core module, which is found in almost all organisms and which sometimes contains operon structures in bacterial genomes. Gluconeogenesis is a synthesis pathway of glucose from noncarbohydrate precursors. It is essentially a reversal of glycolysis with minor variations of alternative paths.

[Modules complete in this genome]
Glycolysis, core module involving three-carbon compounds (M00002)
Gluconeogenesis, oxaloacetate => fructose-6P (M00003)
Glycolysis (Embden-Meyerhof pathway), glucose => pyruvate (M00001)
Pyruvate oxidation, pyruvate => acetyl-CoA (M00307)

[Related pathways]
Citrate cycle (TCA cycle); Pentose phosphate pathway; Starch and sucrose metabolism; Pyruvate metabolism; Propanoate metabolism; Carbon fixation by Calvin cycle
